Manes.07G125100 targets
Manihot esculenta, PlantRegMap

Method: promoter motif matches that lie in conserved elements or pass the FunTFBS conservation filter

Targets with a functional binding site (FunTFBS) (9):
Manes.08G078500 Manes.09G167500 Manes.09G167600 Manes.11G078600 Manes.12G041300 Manes.12G054000 Manes.15G029300 Manes.15G142400 Manes.15G184200

Targets with a motif in a conserved element (82):
Manes.01G015100, Manes.01G024800, Manes.01G053500, Manes.01G056300, Manes.01G096100, Manes.01G264100, Manes.02G020100, Manes.02G182800, Manes.02G216600, Manes.03G021500, Manes.03G024100, Manes.03G035000, Manes.03G044300, Manes.03G072000, Manes.03G106800, Manes.03G131700, Manes.03G186600, Manes.04G086700, Manes.04G101100, Manes.04G118400, Manes.04G141000, Manes.05G009000, Manes.05G010700, Manes.05G110200, Manes.05G136100,
Manes.05G137400, Manes.05G156800, Manes.05G177900, Manes.05G201000, Manes.06G002700, Manes.06G004400, Manes.06G011700, Manes.06G032200, Manes.06G057000, Manes.06G061100, Manes.06G106200, Manes.07G014600, Manes.07G081700, Manes.07G133500, Manes.08G031700, Manes.08G031800, Manes.08G115000, Manes.08G120200, Manes.08G120400, Manes.09G009100, Manes.09G033300, Manes.09G037500, Manes.09G089300, Manes.09G143500, Manes.10G021200,
Manes.10G025600, Manes.10G030200, Manes.10G096000, Manes.11G076900, Manes.11G104900, Manes.11G122000, Manes.11G136900, Manes.11G137600, Manes.11G159800, Manes.12G097200, Manes.12G114200, Manes.13G035500, Manes.13G146700, Manes.14G034000, Manes.14G042600, Manes.14G044900, Manes.14G051200, Manes.14G068700, Manes.14G094600, Manes.14G133800, Manes.15G069900, Manes.15G112400, Manes.15G192800, Manes.16G007000, Manes.16G042700,
Manes.16G086200, Manes.17G013200, Manes.17G079900, Manes.18G042000, Manes.18G094400, Manes.18G104300, Manes.S002300
